# Terpenoid backbone biosynthesis - Staphylococcus lugdunensis HKU09-01
KEGG pathway slg00900
Organism: Staphylococcus lugdunensis HKU09-01 (Prokaryotes > Bacteria > Bacilli > Staphylococcus)
Genes are placed on KEGG's reference pathway by orthology. The organism may not use every step.
Class: Metabolism > Metabolism of terpenoids and polyketides

C10-C20 isoprenoid biosynthesis, bacteria (module M00364, complete in this genome)
Step 1: Dimethylallyl diphosphate + Isopentenyl diphosphate => Geranyl diphosphate. Dimethylallyl diphosphate + Isopentenyl diphosphate <=> Diphosphate + Geranyl diphosphate (R01658, EC 2.5.1.1). Catalysed by geranylgeranyl diphosphate synthase, type II: SLGD_01393.
Step 2: Geranyl diphosphate + Isopentenyl diphosphate => trans,trans-Farnesyl diphosphate. Geranyl diphosphate + Isopentenyl diphosphate <=> Diphosphate + trans,trans-Farnesyl diphosphate (R02003, EC 2.5.1.10). Catalysed by geranylgeranyl diphosphate synthase, type II: SLGD_01393.
Step 3: trans,trans-Farnesyl diphosphate + Isopentenyl diphosphate => Geranylgeranyl diphosphate. trans,trans-Farnesyl diphosphate + Isopentenyl diphosphate <=> Diphosphate + Geranylgeranyl diphosphate (R02061, EC 2.5.1.29). Catalysed by geranylgeranyl diphosphate synthase, type II: SLGD_01393.

C5 isoprenoid biosynthesis, mevalonate pathway (module M00095, partly present)
Step 1: Acetyl-CoA <=> Acetoacetyl-CoA. 2 Acetyl-CoA <=> CoA + Acetoacetyl-CoA (R00238, EC 2.3.1.9). Catalysed by acetyl-CoA C-acetyltransferase: SLGD_00447, SLGD_01667.
Step 2: Acetoacetyl-CoA + Acetyl-CoA => (S)-3-Hydroxy-3-methylglutaryl-CoA. (S)-3-Hydroxy-3-methylglutaryl-CoA + CoA <=> Acetyl-CoA + H2O + Acetoacetyl-CoA (R01978, EC 2.3.3.10). Catalysed by hydroxymethylglutaryl-CoA synthase: SLGD_00446.
Step 3: (S)-3-Hydroxy-3-methylglutaryl-CoA => (R)-Mevalonate. Reaction R02082. No gene is listed for this step.
Step 4: (R)-Mevalonate => (R)-5-Phosphomevalonate. ATP + (R)-Mevalonate <=> ADP + (R)-5-Phosphomevalonate (R02245, EC 2.7.1.36). Catalysed by mevalonate kinase: SLGD_02295.
Step 5: (R)-5-Phosphomevalonate => (R)-5-Diphosphomevalonate. ATP + (R)-5-Phosphomevalonate <=> ADP + (R)-5-Diphosphomevalonate (R03245, EC 2.7.4.2). Catalysed by phosphomevalonate kinase: SLGD_02293.
Step 6: (R)-5-Diphosphomevalonate => Isopentenyl diphosphate. ATP + (R)-5-Diphosphomevalonate <=> ADP + Orthophosphate + Isopentenyl diphosphate + CO2 (R01121, EC 4.1.1.33). Catalysed by diphosphomevalonate decarboxylase: SLGD_02294.
Step 7: Isopentenyl diphosphate <=> Dimethylallyl diphosphate (R01123, EC 5.3.3.2). Catalysed by isopentenyl-diphosphate Delta-isomerase: SLGD_00693.

Further reactions
  (S)-3-Hydroxy-3-methylglutaryl-CoA <=> (R)-Mevalonate. (R)-Mevalonate + CoA + 2 NAD+ <=> (S)-3-Hydroxy-3-methylglutaryl-CoA + 2 NADH + 2 H+ (R02081, EC 1.1.1.88). Catalysed by hydroxymethylglutaryl-CoA reductase: SLGD_00448.
  4-(Cytidine 5'-diphospho)-2-C-methyl-D-erythritol => 2-Phospho-4-(cytidine 5'-diphospho)-2-C-methyl-D-erythritol. 4-(Cytidine 5'-diphospho)-2-C-methyl-D-erythritol + ATP <=> 2-Phospho-4-(cytidine 5'-diphospho)-2-C-methyl-D-erythritol + ADP (R05634, EC 2.7.1.148). Catalysed by 4-diphosphocytidyl-2-C-methyl-D-erythritol kinase: SLGD_02413.
  trans,trans-Farnesyl diphosphate => di-trans,poly-cis-Undecaprenyl diphosphate. trans,trans-Farnesyl diphosphate + 8 Isopentenyl diphosphate <=> di-trans,poly-cis-Undecaprenyl diphosphate + 8 Diphosphate (R06447, EC 2.5.1.31). Catalysed by undecaprenyl diphosphate synthase: SLGD_01635.
  trans,trans-Farnesyl diphosphate => all-trans-Heptaprenyl diphosphate. trans,trans-Farnesyl diphosphate + 4 Isopentenyl diphosphate <=> all-trans-Heptaprenyl diphosphate + 4 Diphosphate (R09247, EC 2.5.1.30). Catalysed by heptaprenyl diphosphate synthase component 1: SLGD_01435; heptaprenyl diphosphate synthase component 2: SLGD_01437.

Modules complete in this genome
  C10-C20 isoprenoid biosynthesis, bacteria (M00364)
